Pyridoxal 5'-phosphate biosynthesis in Psychrobacillus vulpis

Class: Cofactor biosynthesis. Proteins placed by automatic annotation (unreviewed entries).

Member: pyridoxal 5'-phosphate synthase (glutamine hydrolyzing) (EC 4.3.3.6). Genes: pdxS (FG384_18590, A0A544TGM9)
  aldehydo-D-ribose 5-phosphate + D-glyceraldehyde 3-phosphate + L-glutamine = pyridoxal 5'-phosphate + L-glutamate + phosphate + 3 H2O + H(+) [RHEA:31507]
Member: pyridoxal 5'-phosphate synthase (glutamine hydrolyzing) (EC 4.3.3.6); glutaminase (EC 3.5.1.2). Genes: pdxT (FG384_18585, A0A544TGJ8)
  aldehydo-D-ribose 5-phosphate + D-glyceraldehyde 3-phosphate + L-glutamine = pyridoxal 5'-phosphate + L-glutamate + phosphate + 3 H2O + H(+) [RHEA:31507]
  L-glutamine + H2O = L-glutamate + NH4(+) [RHEA:15889]
